Pf4
Organism: Rattus norvegicus (translated from human by orthology)
Evidence: text mining, prediction, high-throughput screens or automatic expansion of pathway diagrams; not curated as such by hand
Identifier: P06765
Protein name: Platelet factor 4

Text-mined or predicted regulation:
A0A8I5ZRK0 induces transcription of Pf4 [ExTRI; PMID 12732210]
A6HTZ6 induces transcription of Pf4 [ExTRI; PMID 21931859]
Gata2 (Endothelial transcription factor GATA-2) represses transcription of Pf4 [GEREDB; PMID 8288642]
Transcription factors without a cited paper, each regulates transcription of Pf4: A0A8I5ZMQ8, Prdm14 [PAZAR, DoRothEA confidence D]